A KEGG organism pathway
Organism: Campylobacter fetus subsp. venerealis 84-112 (Prokaryotes > Bacteria > Campylobacterota > Campylobacter)
Derived from the reference map by orthology, which does not show that the pathway is active here.

Interactions and regulation (reference wiring, genes placed by orthology)
Key: -> activation, -| inhibition, => induced expression, =| repressed expression, --- binding, -+- dissociation, ..> indirect effect, -/- lost interaction, ... state change.
CSG_4110 [cheA] -> CSG_14890 [cheY]; CSG_11850 [cheB]; CSG_4100 [cheV] (phosphorylation)
CSG_11850 [cheB] -> CSG_17790 [mcp] group (CSG_17790 [mcp], CSG_18270 [mcp], CSG_18280 [mcp], CSG_660 [mcp], CSG_2680 [mcp], CSG_2730 [mcp], CSG_4020 [mcp], CSG_2080 [mcp], CSG_7660 [mcp], CSG_7700 [mcp], CSG_14540 [mcp], CSG_9530 [mcp]) (demethylation, inhibition)
CSG_17790 [mcp] group -> the complex of CSG_4120 [cheW] + CSG_4110 [cheA]
CSG_14890 [cheY] ..> the complex of CSG_16480 [fliN]/CSG_4360 [fliN] + CSG_16470 [fliM] + CSG_3480 [fliG]
the complex of CSG_16480 [fliN]/CSG_4360 [fliN] + CSG_16470 [fliM] + CSG_3480 [fliG] ..> the complex of CSG_3120 [motA] + CSG_1630 [motB]/CSG_3130 [motB]
CSG_11860 [cheR] -> CSG_17790 [mcp] group (methylation, inhibition)
CSG_16480 [fliN]/CSG_4360 [fliN] -| CSG_14890 [cheY] (dephosphorylation)

Genes
CSG_17790: Methyl-accepting chemotaxis signal transduction protein [K03406]
CSG_18270: hypothetical protein [K03406]
CSG_18280: hypothetical protein [K03406]
CSG_660: Methyl-accepting chemotaxis protein [K03406]
CSG_2680: Methyl-accepting chemotaxis signal transduction protein [K03406]
CSG_2730: Methyl-accepting chemotaxis signal transduction protein [K03406]
CSG_4020: Putative MCP-type signal transduction protein [K03406]
CSG_2080: methyl-accepting chemotaxis protein (tlpB),putative [K03406]
CSG_7660: methyl-accepting chemotaxis protein [K03406]
CSG_7700: methyl-accepting chemotaxis protein (tlpA) [K03406]
CSG_14540: Methyl-accepting chemotaxis signal transduction protein [K03406]
CSG_9530: Methyl-accepting chemotaxis protein [K03406]
CSG_4110: Signal transduction histidine kinase CheA [K03407; EC 2.7.13.3]
CSG_4120: Positive regulator of CheA protein activity (CheW) [K03408]
CSG_14890: chemotaxis regulator-transmits chemoreceptor signals to flagelllar motor components CheY [K03413]
CSG_11850: chemotaxis response regulator protein-glutamate methylesterase CheB [K03412; EC 3.1.1.61, 3.5.1.44]
CSG_4100: chemotaxis protein CheV [K03415]
CSG_11860: chemotaxis protein methyltransferase CheR [K00575; EC 2.1.1.80]
CSG_3480: Flagellar motor switch protein FliG [K02410]
CSG_16470: Flagellar motor switch protein FliM [K02416]
CSG_16480: Flagellar motor switch protein FliN [K02417]
CSG_4360: Flagellar motor switch protein FliN [K02417]
CSG_3120: Flagellar motor rotation protein MotA [K02556]
CSG_1630: Putative periplasmic protein [K02557]
CSG_3130: Flagellar motor rotation protein MotB [K02557]

Name of this pathway: Bacterial chemotaxis - Campylobacter fetus subsp. venerealis 84-112
KEGG pathway cfz02030
Class: Cellular Processes > Cell motility
